Tetrahydrofolate interconversion in Microbacterium hatanonis

Class: One-carbon metabolism. Proteins placed by automatic annotation (unreviewed entries).

Member: glycine hydroxymethyltransferase (EC 2.1.2.1). Genes: glyA (FVP77_09975, A0A5C8I4Q4)
  (6R)-5,10-methylene-5,6,7,8-tetrahydrofolate + glycine + H2O = (6S)-5,6,7,8-tetrahydrofolate + L-serine [RHEA:15481]
Member: methylenetetrahydrofolate reductase (NADH) (EC 1.5.1.54); methylenetetrahydrofolate reductase [NAD(P)H] (EC 1.5.1.20). Genes: FVP77_13125 (A0A5C8HZ57)
  (6S)-5-methyl-5,6,7,8-tetrahydrofolate + NAD(+) = (6R)-5,10-methylene-5,6,7,8-tetrahydrofolate + NADH + H(+) [RHEA:19821]
Member: methylenetetrahydrofolate dehydrogenase (NADP(+)) (EC 1.5.1.5); methenyltetrahydrofolate cyclohydrolase (EC 3.5.4.9). Genes: folD (FVP77_09970, A0A5C8I727)
  (6R)-5,10-methylene-5,6,7,8-tetrahydrofolate + NADP(+) = (6R)-5,10-methenyltetrahydrofolate + NADPH [RHEA:22812]
  (6R)-5,10-methenyltetrahydrofolate + H2O = (6R)-10-formyltetrahydrofolate + H(+) [RHEA:23700]
